Succinyl-CoA degradation in Aspergillus neoniger CBS 115656

Class: Ketone metabolism. Proteins placed by automatic annotation (unreviewed entries).

Sub-pathway: acetoacetyl-CoA from succinyl-CoA
Step 1 of 1: 3-oxoacid CoA-transferase (EC 2.8.3.5). Genes: BO87DRAFT_316982 (A0A318Y9J0), BO87DRAFT_374280 (A0A318YRQ5), BO87DRAFT_403554 (A0A318YVC5)
  a 3-oxo acid + succinyl-CoA = a 3-oxoacyl-CoA + succinate [RHEA:24564]
